Malonyl-CoA biosynthesis in Candidozyma haemuli

Class: Lipid metabolism. Proteins placed by automatic annotation (unreviewed entries).

Sub-pathway: malonyl-CoA from acetyl-CoA
Step 1 of 1: biotin carboxylase (EC 6.3.4.14); acetyl-CoA carboxylase (EC 6.4.1.2). Genes: CXQ85_001219 (A0A2V1AKT3)
  N(6)-biotinyl-L-lysyl-[protein] + hydrogencarbonate + ATP = N(6)-carboxybiotinyl-L-lysyl-[protein] + ADP + phosphate + H(+) [RHEA:13501]
  hydrogencarbonate + acetyl-CoA + ATP = malonyl-CoA + ADP + phosphate + H(+) [RHEA:11308]
